A KEGG organism pathway
Organism: Palleronia sp. LCG004 (Prokaryotes > Bacteria > Alphaproteobacteria > Palleronia)
Projected from a reference pathway through KEGG orthologs, so not all of it need apply to this organism.

[Genes]
- cysE (RVY76_09335): serine O-acetyltransferase [K00640; EC 2.3.1.30]
- RVY76_18190: serine acetyltransferase [K00640; EC 2.3.1.30]

The pathway described above: Exopolysaccharide biosynthesis - Palleronia sp. LCG004
KEGG pathway plcg00543
Class: Metabolism > Glycan biosynthesis and metabolism
